Histidine metabolism in unclassified Oscillibacter (metagenomic species pangenome msp_1062)
Subsystem of Gut microbiome atlas model msp_1062, a genome-scale metabolic model of unclassified Oscillibacter (metagenomic species pangenome msp_1062). It holds 8 reactions.
The model file names no subsystems; reactions are grouped by the subsystem or pathway that their identifiers have in BiGG, VMH, KEGG or MetaCyc, so a group may be only a fragment of its pathway.

1. 1-(5-Phospho-D-ribosyl)-ATP:pyrophosphate phosphoribosyl-transferase (rxn00789), EC 2.4.2.17
   ATP + PRPP → PPi + Phosphoribosyl-ATP  (cytosol)

2. Phosphoribosyl-ATP pyrophosphohydrolase (rxn02834), EC 3.6.1.31
   H2O + Phosphoribosyl-ATP → PPi + Phosphoribosyl-AMP  (cytosol)

3. 1-(5-phospho-D-ribosyl)-AMP 1,6-hydrolase (rxn02835), EC 3.5.4.19
   H2O + Phosphoribosyl-AMP ⇌ phosphoribosylformiminoaicar-phosphate  (cytosol)

4. N-(5'-Phospho-D-ribosylformimino)-5-amino-1- (rxn03175), EC 5.3.1.16
   phosphoribosylformiminoaicar-phosphate ⇌ phosphoribulosylformimino-AICAR-phosphate  (cytosol)

5. Imidazole-glycerol-3-phosphate synthase (rxn03135), EC 2.4.2.-, 4.1.3.-, 4.3.2.10
   L-Glutamine + phosphoribulosylformimino-AICAR-phosphate → L-Glutamate + H+ + D-erythro-imidazol-glycerol-phosphate + AICAR  (cytosol)

6. 5-Amino-2-oxopentanoate:2-oxoglutarate aminotransferase (rxn02320), EC 2.6.1.9
   2-Oxoglutarate + L-histidinol-phosphate ⇌ L-Glutamate + imidazole acetol-phosphate  (cytosol)

7. D-erythro-1-(Imidazol-4-yl)glycerol 3-phosphate hydro-lyase (rxn02473), EC 4.2.1.19
   D-erythro-imidazol-glycerol-phosphate → H2O + imidazole acetol-phosphate  (cytosol)

8. L-Histidinol-phosphate phosphohydrolase (rxn02160), EC 3.1.3.15
   H2O + L-histidinol-phosphate → Phosphate + H+ + L-Histidinol  (cytosol)